Target: OR5C1
Organism: Homo sapiens
Evidence: text mining, prediction, high-throughput screens or automatic expansion of pathway diagrams; not curated as such by hand
Identifier: Q8NGR4
Protein name: Olfactory receptor 5C1

Text-mined or predicted regulation:
Transcription factors without a cited paper, each regulates transcription of OR5C1: ESR1, FOXA1, SOX2 [PAZAR, DoRothEA confidence D]

Intercellular roles and location: cell surface, extracellular, plasma membrane, receptor, transmembrane